Organism: Vanilla planifolia
Source: MapMan bin assignment (PLAZA 5.0) (part 1 of 2)

DNA-dependent polymerase (Pol) complexes (17):
HPP92_000509, HPP92_002026, HPP92_002312, HPP92_005120, HPP92_008588, HPP92_009912, HPP92_010995, HPP92_011695, HPP92_012795, HPP92_014402, HPP92_015356, HPP92_016048, HPP92_018385, HPP92_020269, HPP92_020538, HPP92_022163, HPP92_023101

Polymerase I-dependent transcription (7):
HPP92_000268, HPP92_024892, HPP92_017773, HPP92_021577, HPP92_007494, HPP92_009424, HPP92_018392

Polymerase II-dependent transcription (196):
HPP92_020472, HPP92_023119, HPP92_008928, HPP92_018271, HPP92_015484, HPP92_026425, HPP92_023833, HPP92_012481, HPP92_024423, HPP92_017203, HPP92_017202, HPP92_020593, HPP92_026048, HPP92_003426, HPP92_002793, HPP92_014840, HPP92_013522, HPP92_011325, HPP92_022012, HPP92_001441, HPP92_014684, HPP92_009844, HPP92_000490, HPP92_027251, HPP92_023439,
HPP92_002178, HPP92_017297, HPP92_008022, HPP92_006870, HPP92_027514, HPP92_024623, HPP92_019596, HPP92_027866, HPP92_011791, HPP92_007131, HPP92_018049, HPP92_009419, HPP92_000347, HPP92_016056, HPP92_007226, HPP92_011068, HPP92_019650, HPP92_023478, HPP92_008263, HPP92_012075, HPP92_025871, HPP92_001863, HPP92_011323, HPP92_003792, HPP92_025127,
HPP92_014422, HPP92_008247, HPP92_023440, HPP92_018993, HPP92_009229, HPP92_000393, HPP92_000682, HPP92_007341, HPP92_012858, HPP92_027557, HPP92_023983, HPP92_014777, HPP92_013334, HPP92_018368, HPP92_027027, HPP92_007976, HPP92_022864, HPP92_019993, HPP92_017746, HPP92_001407, HPP92_020598, HPP92_007933, HPP92_023981, HPP92_012020, HPP92_001629,
HPP92_007340, HPP92_017139, HPP92_017531, HPP92_021877, HPP92_014416, HPP92_027116, HPP92_018620, HPP92_001347, HPP92_028275, HPP92_010845, HPP92_001371, HPP92_025698, HPP92_026638, HPP92_012547, HPP92_007330, HPP92_019622, HPP92_020616, HPP92_027748, HPP92_015146, HPP92_006720, HPP92_003405, HPP92_021909, HPP92_028530, HPP92_021475, HPP92_022485,
HPP92_023750, HPP92_000451, HPP92_011269, HPP92_018601, HPP92_017081, HPP92_003412, HPP92_020684, HPP92_023888, HPP92_008021, HPP92_012583, HPP92_003728, HPP92_009873, HPP92_006935, HPP92_026568, HPP92_015357, HPP92_025545, HPP92_026934, HPP92_021390, HPP92_025983, HPP92_006789, HPP92_011291, HPP92_006853, HPP92_013432, HPP92_019618, HPP92_000450,
HPP92_004592, HPP92_003564, HPP92_000142, HPP92_011322, HPP92_023751, HPP92_010681, HPP92_008259, HPP92_026160, HPP92_024286, HPP92_017101, HPP92_010288, HPP92_024856, HPP92_022398, HPP92_021979, HPP92_016437, HPP92_009741, HPP92_007331, HPP92_014763, HPP92_026973, HPP92_021720, HPP92_015185, HPP92_021933, HPP92_008940, HPP92_003038, HPP92_024319,
HPP92_013043, HPP92_021934, HPP92_025394, HPP92_015543, HPP92_027019, HPP92_001294, HPP92_016607, HPP92_012063, HPP92_002225, HPP92_013333, HPP92_023768, HPP92_013495, HPP92_007682, HPP92_001646, HPP92_018823, HPP92_028601, HPP92_006715, HPP92_019444, HPP92_010547, HPP92_006338, HPP92_028517, HPP92_012944, HPP92_000664, HPP92_026404, HPP92_015722,
HPP92_023454, HPP92_018062, HPP92_023527, HPP92_021892, HPP92_024001, HPP92_024388, HPP92_001896, HPP92_011874, HPP92_020513, HPP92_015726, HPP92_015196, HPP92_011324, HPP92_012495, HPP92_024312, HPP92_021119, HPP92_024116, HPP92_014401, HPP92_020958, HPP92_019524, HPP92_013780, HPP92_025439

Polymerase III-dependent transcription (24):
HPP92_001754, HPP92_004334, HPP92_007933, HPP92_008918, HPP92_009272, HPP92_011313, HPP92_011314, HPP92_013244, HPP92_013254, HPP92_013255, HPP92_013744, HPP92_015034, HPP92_015113, HPP92_015320, HPP92_015449, HPP92_015988, HPP92_017926, HPP92_018576, HPP92_019067, HPP92_019524, HPP92_020192, HPP92_023992, HPP92_026151, HPP92_028201

Transcriptional regulation (1689):
HPP92_018959, HPP92_019632, HPP92_025028, HPP92_016762, HPP92_004305, HPP92_021035, HPP92_009282, HPP92_023658, HPP92_026979, HPP92_001607, HPP92_008825, HPP92_011839, HPP92_024571, HPP92_007006, HPP92_002361, HPP92_003836, HPP92_019288, HPP92_007715, HPP92_013147, HPP92_002252, HPP92_019669, HPP92_024694, HPP92_002197, HPP92_002004, HPP92_022904,
HPP92_014490, HPP92_023165, HPP92_016779, HPP92_023492, HPP92_008322, HPP92_027210, HPP92_006141, HPP92_022711, HPP92_023338, HPP92_007878, HPP92_007536, HPP92_020442, HPP92_011247, HPP92_019820, HPP92_005158, HPP92_019311, HPP92_019159, HPP92_008655, HPP92_011783, HPP92_019983, HPP92_016883, HPP92_010367, HPP92_020674, HPP92_012334, HPP92_011738,
HPP92_011442, HPP92_027839, HPP92_020709, HPP92_018321, HPP92_024718, HPP92_019606, HPP92_018743, HPP92_008034, HPP92_003949, HPP92_009577, HPP92_005609, HPP92_008419, HPP92_007153, HPP92_004953, HPP92_015086, HPP92_026780, HPP92_011072, HPP92_023688, HPP92_023412, HPP92_026805, HPP92_027374, HPP92_002434, HPP92_022982, HPP92_007725, HPP92_017875,
HPP92_017482, HPP92_016961, HPP92_012046, HPP92_009023, HPP92_022993, HPP92_026782, HPP92_023845, HPP92_004545, HPP92_023035, HPP92_002933, HPP92_014719, HPP92_007572, HPP92_005155, HPP92_017095, HPP92_008176, HPP92_011838, HPP92_023666, HPP92_026199, HPP92_019607, HPP92_000902, HPP92_011912, HPP92_025848, HPP92_015843, HPP92_005269, HPP92_011293,
HPP92_001225, HPP92_004991, HPP92_028014, HPP92_000657, HPP92_011889, HPP92_012946, HPP92_009593, HPP92_014860, HPP92_027160, HPP92_015424, HPP92_007301, HPP92_002929, HPP92_007781, HPP92_026187, HPP92_010745, HPP92_028004, HPP92_009143, HPP92_019745, HPP92_001523, HPP92_014169, HPP92_020142, HPP92_012770, HPP92_007927, HPP92_015301, HPP92_005169,
HPP92_018732, HPP92_002973, HPP92_002822, HPP92_011867, HPP92_000525, HPP92_021823, HPP92_004977, HPP92_011941, HPP92_024817, HPP92_003664, HPP92_005384, HPP92_025421, HPP92_011176, HPP92_009646, HPP92_000760, HPP92_020913, HPP92_002283, HPP92_002956, HPP92_000780, HPP92_024876, HPP92_019538, HPP92_003568, HPP92_010772, HPP92_018048, HPP92_000072,
HPP92_015271, HPP92_020397, HPP92_021473, HPP92_009423, HPP92_004357, HPP92_008507, HPP92_022184, HPP92_015764, HPP92_009366, HPP92_005197, HPP92_009264, HPP92_024670, HPP92_011022, HPP92_004070, HPP92_024314, HPP92_004084, HPP92_021588, HPP92_002907, HPP92_002417, HPP92_024888, HPP92_025484, HPP92_012006, HPP92_020780, HPP92_026431, HPP92_023720,
HPP92_015417, HPP92_021249, HPP92_002158, HPP92_019138, HPP92_012760, HPP92_009534, HPP92_001476, HPP92_014290, HPP92_008459, HPP92_007683, HPP92_023903, HPP92_021617, HPP92_005793, HPP92_006024, HPP92_001195, HPP92_005418, HPP92_018037, HPP92_008057, HPP92_019514, HPP92_026811, HPP92_007620, HPP92_010292, HPP92_020905, HPP92_002431, HPP92_012820,
HPP92_001741, HPP92_010972, HPP92_001623, HPP92_016308, HPP92_006031, HPP92_025531, HPP92_018450, HPP92_014460, HPP92_004821, HPP92_024013, HPP92_003509, HPP92_008835, HPP92_023243, HPP92_014625, HPP92_013041, HPP92_025483, HPP92_000722, HPP92_014899, HPP92_016953, HPP92_001164, HPP92_018897, HPP92_019901, HPP92_002941, HPP92_018213, HPP92_016902,
HPP92_004169, HPP92_012301, HPP92_017744, HPP92_020424, HPP92_015667, HPP92_022328, HPP92_028187, HPP92_014588, HPP92_000671, HPP92_009508, HPP92_027804, HPP92_010205, HPP92_017731, HPP92_012744, HPP92_010247, HPP92_006215, HPP92_018116, HPP92_023877, HPP92_027189, HPP92_025144, HPP92_017114, HPP92_007876, HPP92_015719, HPP92_005605, HPP92_004207,
HPP92_011384, HPP92_004658, HPP92_000784, HPP92_019689, HPP92_018989, HPP92_015308, HPP92_016708, HPP92_019569, HPP92_024028, HPP92_021614, HPP92_021111, HPP92_012156, HPP92_001603, HPP92_007897, HPP92_005771, HPP92_019361, HPP92_016519, HPP92_027449, HPP92_023357, HPP92_017330, HPP92_004317, HPP92_026822, HPP92_004469, HPP92_021014, HPP92_023876,
HPP92_022863, HPP92_024124, HPP92_002842, HPP92_012776, HPP92_021676, HPP92_024409, HPP92_027419, HPP92_000689, HPP92_003436, HPP92_006393, HPP92_005611, HPP92_019531, HPP92_028215, HPP92_022714, HPP92_021283, HPP92_024385, HPP92_014572, HPP92_014021, HPP92_019791, HPP92_027386, HPP92_002385, HPP92_011053, HPP92_003932, HPP92_025109, HPP92_027881,
HPP92_008434, HPP92_007893, HPP92_024341, HPP92_006641, HPP92_009501, HPP92_012286, HPP92_003221, HPP92_014520, HPP92_016142, HPP92_014901, HPP92_027730, HPP92_014978, HPP92_005020, HPP92_024959, HPP92_023323, HPP92_012111, HPP92_028466, HPP92_003544, HPP92_015412, HPP92_028657, HPP92_011636, HPP92_009512, HPP92_024624, HPP92_009551, HPP92_024782,
HPP92_013993, HPP92_003870, HPP92_026166, HPP92_027950, HPP92_014192, HPP92_007605, HPP92_020047, HPP92_016854, HPP92_002442, HPP92_010784, HPP92_026677, HPP92_026363, HPP92_006155, HPP92_018916, HPP92_013897, HPP92_005499, HPP92_024628, HPP92_002463, HPP92_012559, HPP92_026310, HPP92_003477, HPP92_015913, HPP92_005374, HPP92_001850, HPP92_023414,
HPP92_002489, HPP92_000209, HPP92_023248, HPP92_016765, HPP92_023685, HPP92_012680, HPP92_005036, HPP92_027163, HPP92_025356, HPP92_027800, HPP92_003315, HPP92_023791, HPP92_002699, HPP92_004805, HPP92_023946, HPP92_025991, HPP92_016296, HPP92_014388, HPP92_013941, HPP92_011244, HPP92_003986, HPP92_012963, HPP92_025586, HPP92_022021, HPP92_001265,
HPP92_002655, HPP92_009288, HPP92_027592, HPP92_009220, HPP92_004038, HPP92_012421, HPP92_026635, HPP92_027809, HPP92_018769, HPP92_025921, HPP92_020681, HPP92_008387, HPP92_020243, HPP92_014360, HPP92_024494, HPP92_019969, HPP92_026429, HPP92_011035, HPP92_019301, HPP92_019247, HPP92_002490, HPP92_003946, HPP92_027247, HPP92_020790, HPP92_024244,
HPP92_016478, HPP92_003766, HPP92_003651, HPP92_002345, HPP92_028579, HPP92_006937, HPP92_012740, HPP92_021582, HPP92_020291, HPP92_024103, HPP92_005021, HPP92_002435, HPP92_022321, HPP92_007778, HPP92_015977, HPP92_015748, HPP92_001551, HPP92_011242, HPP92_009436, HPP92_004528, HPP92_007434, HPP92_013510, HPP92_023832, HPP92_019429, HPP92_013052,
HPP92_025145, HPP92_002228, HPP92_017370, HPP92_022704, HPP92_015856, HPP92_002844, HPP92_011097, HPP92_021463, HPP92_026641, HPP92_014951, HPP92_001564, HPP92_019921, HPP92_022141, HPP92_006622, HPP92_024046, HPP92_007426, HPP92_007297, HPP92_014760, HPP92_014814, HPP92_017588, HPP92_017836, HPP92_027674, HPP92_007161, HPP92_004226, HPP92_018453,
HPP92_025461, HPP92_015911, HPP92_009289, HPP92_014816, HPP92_024053, HPP92_016410, HPP92_023857, HPP92_005104, HPP92_028554, HPP92_001175, HPP92_009776, HPP92_026865, HPP92_005625, HPP92_005294, HPP92_027126, HPP92_002316, HPP92_002543, HPP92_010992, HPP92_017983, HPP92_007286, HPP92_009945, HPP92_012582, HPP92_028165, HPP92_008113, HPP92_007458,
HPP92_025269, HPP92_000786, HPP92_009766, HPP92_016195, HPP92_016573, HPP92_006600, HPP92_003070, HPP92_018522, HPP92_019773, HPP92_004899, HPP92_022770, HPP92_020248, HPP92_012422, HPP92_007805, HPP92_007418, HPP92_022842, HPP92_001736, HPP92_018112, HPP92_023729, HPP92_025236, HPP92_002059, HPP92_008673, HPP92_005117, HPP92_021498, HPP92_014600,
HPP92_002373, HPP92_018010, HPP92_005218, HPP92_024205, HPP92_001228, HPP92_017166, HPP92_028090, HPP92_023143, HPP92_025936, HPP92_015944, HPP92_004103, HPP92_023017, HPP92_023653, HPP92_013603, HPP92_021139, HPP92_017239, HPP92_024902, HPP92_020409, HPP92_003317, HPP92_027633, HPP92_006823, HPP92_014495, HPP92_021031, HPP92_014504, HPP92_014538,
HPP92_001124, HPP92_024617, HPP92_025725, HPP92_002735, HPP92_008581, HPP92_020743, HPP92_012606, HPP92_000514, HPP92_006058, HPP92_023334, HPP92_006307, HPP92_016949, HPP92_024735, HPP92_012975, HPP92_024428, HPP92_021020, HPP92_017703, HPP92_021360, HPP92_005142, HPP92_014449, HPP92_020876, HPP92_011992, HPP92_007353, HPP92_025103, HPP92_006688,
HPP92_018553, HPP92_023608, HPP92_014523, HPP92_004558, HPP92_019946, HPP92_007886, HPP92_011457, HPP92_011152, HPP92_026107, HPP92_017549, HPP92_002423, HPP92_019431, HPP92_005954, HPP92_022827, HPP92_014875, HPP92_024984, HPP92_022887, HPP92_014772, HPP92_014995, HPP92_026499, HPP92_023072, HPP92_017723, HPP92_008416, HPP92_021774, HPP92_008732,
HPP92_019830, HPP92_008020, HPP92_021200, HPP92_018210, HPP92_004240, HPP92_017419, HPP92_002209, HPP92_011338, HPP92_023542, HPP92_020234, HPP92_004106, HPP92_025456, HPP92_000480, HPP92_023195, HPP92_004441, HPP92_010318, HPP92_000288, HPP92_013355, HPP92_025095, HPP92_014363, HPP92_011255, HPP92_009874, HPP92_026196, HPP92_007598, HPP92_008428,
HPP92_013328, HPP92_007432, HPP92_018132, HPP92_006268, HPP92_000067, HPP92_027924, HPP92_007539, HPP92_012643, HPP92_018222, HPP92_023341, HPP92_019132, HPP92_012244, HPP92_003098, HPP92_004790, HPP92_000616, HPP92_008058, HPP92_014319, HPP92_008254, HPP92_006278, HPP92_024274, HPP92_004529, HPP92_007710, HPP92_006836, HPP92_005486, HPP92_015485,
HPP92_004086, HPP92_002222, HPP92_007618, HPP92_018602, HPP92_005576, HPP92_005456, HPP92_000833, HPP92_019737, HPP92_010950, HPP92_004919, HPP92_017842, HPP92_002384, HPP92_011194, HPP92_013525, HPP92_021985, HPP92_003653, HPP92_004160, HPP92_023995, HPP92_005723, HPP92_026808, HPP92_004189, HPP92_003740, HPP92_012510, HPP92_020197, HPP92_021775,
HPP92_007468, HPP92_018749, HPP92_001791, HPP92_001205, HPP92_009354, HPP92_012940, HPP92_006020, HPP92_003320, HPP92_017398, HPP92_001308, HPP92_003429, HPP92_007399, HPP92_016678, HPP92_003979, HPP92_017232, HPP92_027074, HPP92_023331, HPP92_023716, HPP92_005490, HPP92_003217, HPP92_024109, HPP92_003244, HPP92_025029, HPP92_014665, HPP92_028006,
HPP92_007859, HPP92_013376, HPP92_016798, HPP92_009123, HPP92_006672, HPP92_019769, HPP92_004397, HPP92_015327, HPP92_001493, HPP92_023757, HPP92_025349, HPP92_008979, HPP92_018792, HPP92_027393, HPP92_026202, HPP92_026029, HPP92_002356, HPP92_014283, HPP92_018584, HPP92_025670, HPP92_012191, HPP92_018847, HPP92_005988, HPP92_021032, HPP92_009310,
HPP92_026444, HPP92_008045, HPP92_014324, HPP92_009228, HPP92_011788, HPP92_026540, HPP92_005451, HPP92_008702, HPP92_013079, HPP92_027230, HPP92_015525, HPP92_023930, HPP92_008727, HPP92_010375, HPP92_001988, HPP92_011188, HPP92_018879, HPP92_025276, HPP92_009193, HPP92_023490, HPP92_021141, HPP92_027479, HPP92_002843, HPP92_013887, HPP92_013835,
HPP92_025021, HPP92_026212, HPP92_008309, HPP92_002354, HPP92_009592, HPP92_001767, HPP92_009324, HPP92_013370, HPP92_002324, HPP92_023318, HPP92_009747, HPP92_021509, HPP92_020060, HPP92_011744, HPP92_017086, HPP92_020644, HPP92_004393, HPP92_004325, HPP92_027159, HPP92_025500, HPP92_022329, HPP92_021865, HPP92_012822, HPP92_010287, HPP92_003795

MapMan bin: RNA biosynthesis
Identifier: 15
Child terms with annotated genes: RNA biosynthesis > DNA-dependent RNA polymerase (Pol) complexes (17); RNA biosynthesis > RNA polymerase I-dependent transcription (7); RNA biosynthesis > RNA polymerase II-dependent transcription (196); RNA biosynthesis > RNA polymerase III-dependent transcription (24); RNA biosynthesis > transcriptional regulation (1689); RNA biosynthesis > organelle machinery (68)
